Organism: Lotus japonicus
Source: MapMan bin assignment (PLAZA 5.0)

Genes assigned to this bin (2):
- LjContig00564g0009090
- LjContig00081g0016688

MapMan bin: Vesicle trafficking > post-Golgi trafficking > clathrin coated vesicle (CCV) machinery > AP-1 trans-Golgi network cargo adaptor complex > small subunit sigma (AP1S)
Identifier: 22.3.1.2.4
Parent bin: Vesicle trafficking > post-Golgi trafficking > clathrin coated vesicle (CCV) machinery > AP-1 trans-Golgi network cargo adaptor complex
